Organism: Chenopodium quinoa
Source: MapMan bin assignment (PLAZA 5.0)

Genes assigned to this bin (4):
- AUR62011055
- AUR62014191
- AUR62039523
- LOC110729111 (DELLA protein GAI1-like)

MapMan bin: Phytohormone action > gibberellin > perception and signal transduction > signal transducer (DELLA)
Identifier: 11.6.2.2
Parent bin: Phytohormone action > gibberellin > perception and signal transduction
